Putrescine degradation in Bos indicus

Class: Amine and polyamine degradation. Proteins placed by automatic annotation (unreviewed entries).

Sub-pathway: N-acetylputrescine from putrescine
Step 1 of 1: diamine N-acetyltransferase (EC 2.3.1.57). Genes: SAT1 (A0A6P5BFI1)
  an alkane-alpha,omega-diamine + acetyl-CoA = an N-acetylalkane-alpha,omega-diamine + CoA + H(+) [RHEA:11116]
  spermidine + acetyl-CoA = N(1)-acetylspermidine + CoA + H(+) [RHEA:28150]
  spermine + acetyl-CoA = N(1)-acetylspermine + CoA + H(+) [RHEA:33099]
